MapMan bin: Secondary metabolism > phenolics > flavonoid biosynthesis > anthocyanidins > leucoanthocyanidin reductase
Species: Durio zibethinus
Database: MapMan bin assignment (PLAZA 5.0)
Identifier: 9.2.2.10.4
Parent bin: Secondary metabolism > phenolics > flavonoid biosynthesis > anthocyanidins

Genes assigned to this bin (3):
- Duzib251G0057
- Duzib084G0341
- Duzib205G0417
